Lipid metabolism > lipid transport > plastidial lipid import > TGD lipid importer complex > TGD3 ATPase component
Ostreococcus lucimarinus, MapMan bin assignment (Mercator4 X4, Ensembl Plants 39)

Identifier: 5.8.1.1.3
Parent bin: Lipid metabolism > lipid transport > plastidial lipid import > TGD lipid importer complex

Genes assigned to this bin (1):
- OSTLU_16468 (ABC(ATP-binding) family transporter: toluene tolerance)
